MapMan bin: RNA processing > pre-mRNA splicing > spliceosome-associated non-snRNP factor activities > splicing factor (SR30/34)
Species: Quercus lobata
Database: MapMan bin assignment (PLAZA 5.0)
Identifier: 16.2.6.1
Parent bin: RNA processing > pre-mRNA splicing > spliceosome-associated non-snRNP factor activities

Genes assigned to this bin (3):
- SR34A (SER/ARG-rich protein 34A)
- SR34B (RNA-binding (RRM/RBD/RNP motifs) family protein)
- QL03p020105
